acyl-CoA hydrolysis

Organism: Micromonas pusilla CCMP1545
Source: MpusillaCyc enzyme list, placed on PMN pathways by enzyme name (computationally predicted pathway/genome database)

Reactions in order:
1. a 2,3,4-saturated fatty acyl CoA + H2O => a 2,3,4-saturated fatty acid + coenzyme A + H+ (EC 3.1.2.20; THIOESTER-RXN; location: periplasm (sensu Gram-negative Bacteria), cytosol)
   enzyme: acyl-CoA thioesterase, encoded by MICPUC2.E_GW1.3.370.1, MICPUC2.GW1.7.463.1, MICPUC2.EUGENE.0000130345

Genes (3): MICPUC2.E_GW1.3.370.1, MICPUC2.GW1.7.463.1, MICPUC2.EUGENE.0000130345

Identifier: PWY-5148
Synonyms: acyl-CoA thioesterase pathway
Pathway class: Fatty Acid and Lipid Biosynthesis
Evidence in the reference record: experimental

Summary (from the reference record of this pathway):
Acyl-CoA thioesterase hydrolyzes fatty acyl-CoAs to free fatty acids. In eukaryotes, the enzyme activity has been detected in the cytosol, ER, mitochondrion and peroxisome. In prokaryotes, the enzymes activity is localized in the periplasm and cytosol. The physiological roles of acyl-CoA thioesterase remain unclear. Works in animal and yeast shed some preliminary clue about the involvement of the enzyme in fatty acid oxidation. ACH2 is the first cloned plant acyl-CoA thioesterase[PMID 14660652]. The gene is highly expressed in mature tissues rather than in germinating seedlings where fatty acid beta-oxidation predominantly occurs. It indicates the role of ACH2 is not linked to fatty acid oxidation.
